Cell wall organisation > hemicellulose > xyloglucan > modification and degradation > 1,2-alpha-fucosidase
Selaginella moellendorffii, MapMan bin assignment (PLAZA 5.0)

Identifier: 21.2.1.2.3
Parent bin: Cell wall organisation > hemicellulose > xyloglucan > modification and degradation

Genes assigned to this bin (1):
- SMO116G0225
